Aromatic amino acid biosynthesis in Candidatus Bipolaricaulis anaerobius

Genome GCF_900465355.1 (Other_Bacteria); 1 of 23 orthologous groups present.

- TrpB2, Predicted alternative tryptophan synthase beta-subunit (paralog of TrpB) (COG1350; EC 4.2.1.20): BARAN1_RS00660 (WP_122030426.1, 431 aa)
  (1S,2R)-1-C-(indol-3-yl)glycerol 3-phosphate + L-serine = D-glyceraldehyde 3-phosphate + L-tryptophan + H2O
Not found in this genome: AroGA (COG2876), AroG1 (COG0722), AroG2 (COG3200), AroB (COG0337), AroD (COG0710), AroQ (COG0757), AroE (COG0169), AroK (COG0703), AroK2 (COG1685), AroA (COG0128), AroC (COG0082), PheA (COG1605), AroH (COG4401), PheA2 (COG0077), TyrA (COG0287), TrpE (COG0147), PabA (COG0512), TrpD (COG0547), TrpF (COG0135), TrpC (COG0134), TrpA (COG0159), TrpB (COG0133)
